# Novobiocin biosynthesis - Thomasclavelia ramosa
KEGG pathway erm00401
Organism: Thomasclavelia ramosa (Prokaryotes > Bacteria > other Bacillota > Thomasclavelia)
Genes are placed on KEGG's reference pathway by orthology. The organism may not use every step.
Class: Metabolism > Biosynthesis of other secondary metabolites

Reactions:
  L-Tyrosine <=> 3-(4-Hydroxyphenyl)pyruvate. L-Tyrosine + 2-Oxoglutarate <=> 3-(4-Hydroxyphenyl)pyruvate + L-Glutamate (R00734, EC 2.6.1.9). Catalysed by histidinol-phosphate aminotransferase: EYR00_04535.
  Prephenate => 3-(4-Hydroxyphenyl)pyruvate. Prephenate + NAD+ <=> 3-(4-Hydroxyphenyl)pyruvate + CO2 + NADH + H+ (R01728, EC 1.3.1.12). Catalysed by prephenate dehydrogenase: EYR00_09245.
